GMP biosynthesis via salvage pathway in Paramesorhizobium deserti

Class: Purine metabolism. Proteins placed by automatic annotation (unreviewed entries).

Sub-pathway: GMP from guanine
Step 1 of 1: hypoxanthine phosphoribosyltransferase (EC 2.4.2.8); xanthine phosphoribosyltransferase (EC 2.4.2.22). Genes: gpt (ATN84_07295, A0A135HVL5)
  GMP + diphosphate = guanine + 5-phospho-alpha-D-ribose 1-diphosphate [RHEA:25424]
  IMP + diphosphate = hypoxanthine + 5-phospho-alpha-D-ribose 1-diphosphate [RHEA:17973]
  XMP + diphosphate = xanthine + 5-phospho-alpha-D-ribose 1-diphosphate [RHEA:10800]
